# Cell wall organisation > cutin and suberin > export

Organism: Ceratophyllum demersum
Source: MapMan bin assignment (PLAZA 5.0)

Cell wall organisation > cutin and suberin > export > suberin/cutin lipid exporter (DSO) (1):
- CDE07G1630

Cell wall organisation > cutin and suberin > export > wax lipid exporter (CER5) (2):
- CDE06G1131
- CDE08G0302

Cell wall organisation > cutin and suberin > export > cuticular lipid exporter (PEC1) (1):
CDE06G0210

Cell wall organisation > cutin and suberin > export > cuticular lipid transfer accessory factor (LTPG) (2):
- CDE09G0799
- CDE06G2698

Identifier: 21.9.4
Parent bin: Cell wall organisation > cutin and suberin
Child terms with annotated genes: Cell wall organisation > cutin and suberin > export > suberin/cutin lipid exporter (DSO) (1); Cell wall organisation > cutin and suberin > export > wax lipid exporter (CER5) (2); Cell wall organisation > cutin and suberin > export > cuticular lipid exporter (PEC1) (1); Cell wall organisation > cutin and suberin > export > cuticular lipid transfer accessory factor (LTPG) (2)
